Na+-translocating NADH dehydrogenase in Kerstersia gyiorum SWMUKG01

Genome GCF_004551665.1 (Betaproteobacteria); 1 of 7 orthologous groups present.

- NqrF, Na+-transporting NADH:ubiquinone oxidoreductase, subunit NqrF (COG2871; EC 7.2.1.1): EHF36_RS04925 (WP_134838195.1, 354 aa)
  a ubiquinone + n Na(+)(in) + NADH + H(+) = a ubiquinol + n Na(+)(out) + NAD(+)
Not found in this genome: NqrA (COG1726), NqrB (COG1805), NqrC (COG2869), NqrD (COG1347), NqrE (COG2209), NqrM (COG2991)
